Organism: Candidatus Nitrosotenuis cloacae. Proteins placed by automatic annotation (unreviewed entries).

Sub-pathway: L-histidine from 5-phospho-alpha-D-ribose 1-diphosphate
Step 1 of 9: ATP phosphoribosyltransferase (EC 2.4.2.17). Genes: SU86_004610 (A0A3G1B1M5)
  1-(5-phospho-beta-D-ribosyl)-ATP + diphosphate = 5-phospho-alpha-D-ribose 1-diphosphate + ATP [RHEA:18473]
Step 3 of 9: phosphoribosyl-AMP cyclohydrolase (EC 3.5.4.19). Genes: hisI (SU86_004570, A0A3G1B6Q9)
  1-(5-phospho-beta-D-ribosyl)-5'-AMP + H2O = 1-(5-phospho-beta-D-ribosyl)-5-[(5-phospho-beta-D-ribosylamino)methylideneamino]imidazole-4-carboxamide [RHEA:20049]
Step 4 of 9: 1-(5-phosphoribosyl)-5-[(5-phosphoribosylamino)methylideneamino]imidazole-4-carboxamide isomerase (EC 5.3.1.16). Genes: hisA (SU86_004580, A0A3G1B1Y6)
  1-(5-phospho-beta-D-ribosyl)-5-[(5-phospho-beta-D-ribosylamino)methylideneamino]imidazole-4-carboxamide = 5-[(5-phospho-1-deoxy-D-ribulos-1-ylimino)methylamino]-1-(5-phospho-beta-D-ribosyl)imidazole-4-carboxamide [RHEA:15469]
Step 5 of 9: imidazole glycerol-phosphate synthase (EC 4.3.2.10). Genes: hisF (SU86_004575, A0A3G1B0V4)
  5-[(5-phospho-1-deoxy-D-ribulos-1-ylimino)methylamino]-1-(5-phospho-beta-D-ribosyl)imidazole-4-carboxamide + L-glutamine = D-erythro-1-(imidazol-4-yl)glycerol 3-phosphate + 5-amino-1-(5-phospho-beta-D-ribosyl)imidazole-4-carboxamide + L-glutamate + H(+) [RHEA:24793]
Step 5 of 9: imidazole glycerol-phosphate synthase (EC 4.3.2.10); glutaminase (EC 3.5.1.2). Genes: hisH (SU86_004585, A0A3G1B0W2)
  5-[(5-phospho-1-deoxy-D-ribulos-1-ylimino)methylamino]-1-(5-phospho-beta-D-ribosyl)imidazole-4-carboxamide + L-glutamine = D-erythro-1-(imidazol-4-yl)glycerol 3-phosphate + 5-amino-1-(5-phospho-beta-D-ribosyl)imidazole-4-carboxamide + L-glutamate + H(+) [RHEA:24793]
  L-glutamine + H2O = L-glutamate + NH4(+) [RHEA:15889]
Step 6 of 9: imidazoleglycerol-phosphate dehydratase (EC 4.2.1.19). Genes: hisB (SU86_004590, A0A3G1B4B1)
  D-erythro-1-(imidazol-4-yl)glycerol 3-phosphate = 3-(imidazol-4-yl)-2-oxopropyl phosphate + H2O [RHEA:11040]
Step 7 of 9: histidinol-phosphate transaminase (EC 2.6.1.9). Genes: hisC (SU86_004600, A0A3G1B6J7)
  L-histidinol phosphate + 2-oxoglutarate = 3-(imidazol-4-yl)-2-oxopropyl phosphate + L-glutamate [RHEA:23744]
Step 9 of 9: histidinol dehydrogenase (EC 1.1.1.23). Genes: SU86_004605 (A0A3G1B2F2)
  L-histidinol + 2 NAD(+) + H2O = L-histidine + 2 NADH + 3 H(+) [RHEA:20641]

Pathway: L-histidine biosynthesis (amino-acid biosynthesis) in Candidatus Nitrosotenuis cloacae.
